NAD(+) biosynthesis in Trypanosoma cruzi strain CL Brener

Class: Cofactor biosynthesis. Proteins placed by automatic annotation (unreviewed entries).

Sub-pathway: nicotinate D-ribonucleotide from nicotinate
Step 1 of 1: nicotinate phosphoribosyltransferase (EC 6.3.4.21). Genes: Tc00.1047053509647.180 (Q4DPA0)
  5-phospho-alpha-D-ribose 1-diphosphate + nicotinate + ATP + H2O = nicotinate beta-D-ribonucleotide + ADP + phosphate + diphosphate [RHEA:36163]

Sub-pathway: quinolinate from L-kynurenine
Step 2 of 3: kynureninase (EC 3.7.1.3). Genes: KYNU (Tc00.1047053503881.10, Q4CYC0), KYNU (Tc00.1047053508119.110, Q4DQ63)
  3-hydroxy-L-kynurenine + H2O = 3-hydroxyanthranilate + L-alanine + H(+) [RHEA:25143]
  L-kynurenine + H2O = anthranilate + L-alanine + H(+) [RHEA:16813]

Not placed at a step:
Other members. Genes: Tc00.1047053427789.30 (Q4CPU6), Tc00.1047053506221.80 (Q4D8M8)
